# Nicotinate and nicotinamide metabolism - Synechococcus elongatus PCC 7942 = FACHB-805
KEGG pathway syf00760
Organism: Synechococcus elongatus PCC 7942 = FACHB-805 (Prokaryotes > Bacteria > Cyanobacteriota > Synechococcus)
Genes are placed on KEGG's reference pathway by orthology. The organism may not use every step.
Class: Metabolism > Metabolism of cofactors and vitamins

NAD biosynthesis, aspartate => quinolinate => NAD (module M00115, complete in this genome):
1) L-Aspartate => Iminoaspartate. L-Aspartate + Oxygen <=> Iminoaspartate + Hydrogen peroxide (R00481, EC 1.4.3.16). Catalysed by L-aspartate oxidase: Synpcc7942_1881.
2) Iminoaspartate => Quinolinate. Quinolinate + 2 H2O + Orthophosphate <=> Iminoaspartate + Glycerone phosphate (R04292, EC 2.5.1.72). Catalysed by quinolinate synthase: Synpcc7942_1448.
3) Quinolinate => Nicotinate D-ribonucleotide. Nicotinate D-ribonucleotide + Diphosphate + CO2 <=> Quinolinate + 5-Phospho-alpha-D-ribose 1-diphosphate (R03348, EC 2.4.2.19). Catalysed by nicotinate-nucleotide pyrophosphorylase (carboxylating): Synpcc7942_0951.
4) Nicotinate D-ribonucleotide <=> Deamino-NAD+. ATP + Nicotinate D-ribonucleotide <=> Diphosphate + Deamino-NAD+ (R03005, EC 2.7.7.1, 2.7.7.18). Catalysed by nicotinate-nucleotide adenylyltransferase: Synpcc7942_0106; bifunctional NMN adenylyltransferase/nudix hydrolase: Synpcc7942_0205.
5) Deamino-NAD+ => NAD+. ATP + Deamino-NAD+ + L-Glutamine + H2O <=> AMP + Diphosphate + NAD+ + L-Glutamate (R00257, EC 6.3.5.1). Catalysed by NAD+ synthase (glutamine-hydrolysing): Synpcc7942_0105.

Further reactions:
- Nicotinate D-ribonucleotide => Nicotinate D-ribonucleoside. Nicotinate D-ribonucleotide + H2O <=> Nicotinate D-ribonucleoside + Orthophosphate (R03346, EC 3.1.3.5). Catalysed by 5'/3'-nucleotidase: Synpcc7942_2063.
- Nicotinamide D-ribonucleotide <=> NAD+. ATP + Nicotinamide D-ribonucleotide <=> Diphosphate + NAD+ (R00137, EC 2.7.7.1, 2.7.7.18). Catalysed by nicotinate-nucleotide adenylyltransferase: Synpcc7942_0106; bifunctional NMN adenylyltransferase/nudix hydrolase: Synpcc7942_0205.
- NAD+ => NADP+. ATP + NAD+ <=> ADP + NADP+ (R00104, EC 2.7.1.23). Catalysed by NAD+ kinase: Synpcc7942_2304, Synpcc7942_1865.
- NAD+ <=> NADP+. NADPH + NAD+ + H+ <=> NADP+ + NADH + H+ (R13176, EC 7.1.1.1). Catalysed by proton-translocating NAD(P)+ transhydrogenase subunit alpha: Synpcc7942_1611, Synpcc7942_1612; proton-translocating NAD(P)+ transhydrogenase subunit beta: Synpcc7942_1610.
- Nicotinamide D-ribonucleotide <=> Nicotinamide. Nicotinamide D-ribonucleotide + Diphosphate <=> Nicotinamide + 5-Phospho-alpha-D-ribose 1-diphosphate (R01271, EC 2.4.2.12). Catalysed by nicotinamide phosphoribosyltransferase: Synpcc7942_0206.
- Nicotinamide D-ribonucleotide => Nicotinamide-beta-riboside. Nicotinamide D-ribonucleotide + H2O <=> Nicotinamide-beta-riboside + Orthophosphate (R02323, EC 3.1.3.5). Catalysed by 5'/3'-nucleotidase: Synpcc7942_2063.

Modules complete in this genome:
- NAD biosynthesis, aspartate => quinolinate => NAD (M00115)
